Organism: Olea europaea
Source: MapMan bin assignment (PLAZA 5.0)

Genes assigned to this bin (2):
- Oeu063854.1
- Oeu057592.1

MapMan bin: Cell wall organisation > sporopollenin > biosynthesis > fatty acyl-CoA reductase (MS2)
Identifier: 21.8.1.4
Parent bin: Cell wall organisation > sporopollenin > biosynthesis
